Carbon fixation pathways in prokaryotes - Ensifer aridi
KEGG pathway eaw00720
Organism: Ensifer aridi (Prokaryotes > Bacteria > Alphaproteobacteria > Ensifer)
Derived from the reference map by orthology, which does not show that the pathway is active here.
Only part of this genome's gene assignments is listed here.
Class: Metabolism > Energy metabolism

[Reductive citrate cycle (Arnon-Buchanan cycle) (module M00173, partly present)]
1) Acetyl-CoA => Pyruvate. Reaction R01196 or R10866.
2) Pyruvate => Phosphoenolpyruvate. ATP + Pyruvate + Orthophosphate <=> AMP + Phosphoenolpyruvate + Diphosphate (R00206, EC 2.7.9.1). Catalysed by pyruvate, orthophosphate dikinase: ppdK (ACEP9W_09305).
3) Phosphoenolpyruvate => Oxaloacetate. Reaction R00345.
* Alternative to steps 2-3: Pyruvate => Oxaloacetate. ATP + Pyruvate + HCO3- <=> ADP + Orthophosphate + Oxaloacetate (R00344, EC 6.4.1.1). Catalysed by pyruvate carboxylase: pyc (ACEP9W_14450).
4) Oxaloacetate => (S)-Malate. (S)-Malate + NAD+ <=> Oxaloacetate + NADH + H+ (R00342, EC 1.1.1.37). Catalysed by malate dehydrogenase: mdh (ACEP9W_15365).
5) (S)-Malate <=> Fumarate. (S)-Malate <=> Fumarate + H2O (R01082, EC 4.2.1.2). Catalysed by fumarate hydratase, class II: fumC (ACEP9W_04305).
6) Fumarate <=> Succinate. Quinone + Succinate <=> Hydroquinone + Fumarate (R02164, EC 1.3.5.1). Catalysed by succinate dehydrogenase flavoprotein subunit: sdhA (ACEP9W_15305); succinate dehydrogenase cytochrome b subunit: sdhC (ACEP9W_15295); succinate dehydrogenase membrane anchor subunit: sdhD (ACEP9W_15300).
7) Succinate => Succinyl-CoA. ATP + Succinate + CoA <=> ADP + Orthophosphate + Succinyl-CoA (R00405, EC 6.2.1.5). Catalysed by succinyl-CoA synthetase alpha subunit: sucD (ACEP9W_15375); succinyl-CoA synthetase beta subunit: sucC (ACEP9W_15370).
8) Succinyl-CoA => 2-Oxoglutarate. Reaction R01197.
9) 2-Oxoglutarate => Isocitrate. Reaction R00267.
10) Isocitrate => cis-Aconitate. Isocitrate <=> cis-Aconitate + H2O (R01900, EC 4.2.1.3). Catalysed by aconitate hydratase A / 2-methylisocitrate dehydratase: acnA (ACEP9W_14715).
11) cis-Aconitate => Citrate. Citrate <=> cis-Aconitate + H2O (R01325, EC 4.2.1.3). Catalysed by aconitate hydratase A / 2-methylisocitrate dehydratase: acnA.
12) Citrate => (3S)-Citryl-CoA. Reaction R01322.
13) (3S)-Citryl-CoA => Oxaloacetate + Acetyl-CoA. Reaction R00354.

[Further reactions]
* Acetyl-CoA => Malonyl-CoA. ATP + Acetyl-CoA + HCO3- <=> ADP + Orthophosphate + Malonyl-CoA (R00742, EC 6.4.1.2). Catalysed by acetyl-CoA carboxylase, biotin carboxylase subunit: accC (ACEP9W_07315); acetyl-CoA carboxylase carboxyl transferase subunit beta: accD (ACEP9W_14005); acetyl-CoA carboxylase biotin carboxyl carrier protein: accB (ACEP9W_07310).
* (S)-Methylmalonyl-CoA => (R)-Methylmalonyl-CoA. (R)-Methylmalonyl-CoA <=> (S)-Methylmalonyl-CoA (R02765, EC 5.1.99.1). Catalysed by methylmalonyl-CoA/ethylmalonyl-CoA epimerase: mce (ACEP9W_07520).
* (R)-Methylmalonyl-CoA <=> Succinyl-CoA (R00833, EC 5.4.99.2). Catalysed by methylmalonyl-CoA mutase: scpA (ACEP9W_26855).
* Formate + Tetrahydrofolate => 10-Formyltetrahydrofolate. Tetrahydrofolate + Formate + ATP <=> ADP + Orthophosphate + 10-Formyltetrahydrofolate (R00943, EC 6.3.4.3). Catalysed by formate--tetrahydrofolate ligase: ACEP9W_01375.
* 10-Formyltetrahydrofolate => 5,10-Methenyltetrahydrofolate. 5,10-Methenyltetrahydrofolate + H2O <=> 10-Formyltetrahydrofolate + H+ (R01655, EC 3.5.4.9). Catalysed by methylenetetrahydrofolate dehydrogenase (NADP+) / methenyltetrahydrofolate cyclohydrolase: folD (ACEP9W_10655).
* 5,10-Methenyltetrahydrofolate => 5,10-Methylenetetrahydrofolate. 5,10-Methylenetetrahydrofolate + NADP+ <=> 5,10-Methenyltetrahydrofolate + NADPH (R01220, EC 1.5.1.5). Catalysed by methylenetetrahydrofolate dehydrogenase (NADP+) / methenyltetrahydrofolate cyclohydrolase: folD.
